Organism: Anthoceros agrestis
Source: MapMan bin assignment (PLAZA 5.0)

Adaptor protein (1):
AagrBONN_evm.TU.Sc2ySwM_228.1610

MapMan bin: RNA processing > RNA modification > acetylation
Identifier: 16.5.9
Parent bin: RNA processing > RNA modification
Child terms with annotated genes: RNA processing > RNA modification > acetylation > adaptor protein (1)
